A KEGG organism pathway
Organism: Bernardetia aquimarina (Prokaryotes > Bacteria > Bacteroidota > Bernardetia)
Derived from the reference map by orthology, which does not show that the pathway is active here.
Only part of this genome's gene assignments is listed here.

## Genes
  hutH (ACE193_18865): histidine ammonia-lyase [K01745; EC 4.3.1.3]
  hutH (ACE193_20655): histidine ammonia-lyase [K01745; EC 4.3.1.3]

Name of this pathway: Cornified envelope formation - Bernardetia aquimarina
KEGG pathway ber04382
Class: Organismal Systems > Development and regeneration
